Glutamine biosynthesis in Spiractinospora alimapuensis VN6-2

Genome GCF_018437505.1 (Actinomycetota); 6 of 6 orthologous groups present.

- GdhA, Glutamate dehydrogenase (COG0334; EC 1.4.1.2;EC 1.4.1.4): J4H86_RS02605 (WP_236541686.1, 443 aa)
  L-glutamate + NAD(+) + H2O = 2-oxoglutarate + NH4(+) + NADH + H(+); L-glutamate + NADP(+) + H2O = 2-oxoglutarate + NH4(+) + NADPH + H(+)
- GlnA, Glutamine synthetase (COG0174; EC 6.3.1.2): J4H86_RS05710 (WP_236542458.1, 474 aa), J4H86_RS05900 (WP_236542492.1, 453 aa)
  L-glutamate + NH4(+) + ATP = L-glutamine + ADP + phosphate + H(+)
- GltB1, Glutamate synthase domain 1 (COG0067; EC 1.4.1.13): J4H86_RS04645 (WP_236542266.1, 1516 aa)
  2 L-glutamate + NADP(+) = L-glutamine + 2-oxoglutarate + NADPH + H(+)
- GltB2, Glutamate synthase domain 2 (COG0069; EC 1.4.1.13): J4H86_RS04645 (WP_236542266.1, 1516 aa)
  2 L-glutamate + NADP(+) = L-glutamine + 2-oxoglutarate + NADPH + H(+)
- GltB3, Glutamate synthase domain 3 (COG0070; EC 1.4.1.13): J4H86_RS04645 (WP_236542266.1, 1516 aa)
  2 L-glutamate + NADP(+) = L-glutamine + 2-oxoglutarate + NADPH + H(+)
- GltD, NADPH-dependent glutamate synthase small chain (COG0493; EC 1.4.1.13): J4H86_RS00640 (WP_236541248.1, 449 aa), J4H86_RS04640 (WP_236542265.1, 484 aa)
  2 L-glutamate + NADP(+) = L-glutamine + 2-oxoglutarate + NADPH + H(+)
